One subsystem of EMBL GEMs Xanthomonas maliensis M97, a genome-scale metabolic model of Xanthomonas maliensis M97: 10 reactions and 1 gene.
The model file names no subsystems; reactions are grouped by the subsystem or pathway that their identifiers have in BiGG, VMH, KEGG or MetaCyc, so a group may be only a fragment of its pathway.

- (R)-3-Hydroxydecanoyl-[acyl-carrier protein] + CoA <=> Acyl carrier protein + (R)-Hydroxydecanoyl-CoA in the cytosol. 3 Hydroxyacyl ACPCoA Transacylase, no gene assigned.
- (R)-3-Hydroxydodecanoyl-[acyl-carrier protein] + CoA <=> Acyl carrier protein + (R)-3-Hydroxydodecanoyl-CoA in the cytosol. 3 Hydroxyacyl ACPCoA Transacylase, no gene assigned.
- (R)-3-Hydroxytetradecanoyl-[acyl-carrier protein] + CoA <=> Acyl carrier protein + (R)-3-hydroxytetradecanoyl-coa in the cytosol. 3 Hydroxyacyl ACPCoA Transacylase, no gene assigned.
- (R)-3-Hydroxyhexanoyl-[acyl-carrier protein] + CoA <=> Acyl carrier protein + (R)-Hydroxyhexanoyl-CoA in the cytosol. 3 Hydroxyacyl ACPCoA Transacylase, no gene assigned.
- (R)-3-Hydroxyoctanoyl-[acyl-carrier protein] + CoA <=> Acyl carrier protein + (R)-Hydroxyoctanoyl-CoA in the cytosol. 3 Hydroxyacyl ACPCoA Transacylase, no gene assigned.
- 3-Oxooctanoyl-CoA + H+ + NADPH <=> NADP+ + (R)-Hydroxyoctanoyl-CoA in the cytosol. 3R  3 Hydroxyacyl CoANADP oxidoreductase (EC 1.1.1.36), encoded by WP_022974631.1.
- 3-Oxohexanoyl-CoA + H+ + NADPH <=> NADP+ + (R)-Hydroxyhexanoyl-CoA in the cytosol. 3R  3 Hydroxyacyl CoANADP oxidoreductase (EC 1.1.1.36), encoded by WP_022974631.1.
- 3-Oxotetradecanoyl-CoA + H+ + NADPH <=> NADP+ + (R)-3-hydroxytetradecanoyl-coa in the cytosol. 3R  3 Hydroxyacyl CoANADP oxidoreductase (EC 1.1.1.36), encoded by WP_022974631.1.
- 3-Oxododecanoyl-CoA + H+ + NADPH <=> NADP+ + (R)-3-Hydroxydodecanoyl-CoA in the cytosol. R  Hydroxyacyl CoANADP oxidoreductase, encoded by WP_022974631.1.
- 3-Oxodecanoyl-CoA + H+ + NADPH <=> NADP+ + (R)-Hydroxydecanoyl-CoA in the cytosol. 3R  3 Hydroxyacyl CoANADP oxidoreductase (EC 1.1.1.36), encoded by WP_022974631.1.

Subsystem: PHAs Metabolism